Propanoate degradation in Aliivibrio fischeri ES114

Class: Organic acid metabolism. Proteins placed by automatic annotation (unreviewed entries).

Member: aconitate hydratase (EC 4.2.1.3); 2-methylisocitrate dehydratase (EC 4.2.1.99). Genes: acnB (VF_2158, Q5E2U3)
  citrate = D-threo-isocitrate [RHEA:10336]
  (2S,3R)-3-hydroxybutane-1,2,3-tricarboxylate = 2-methyl-cis-aconitate + H2O [RHEA:17941]
